LOC106311189 targets
Brassica oleracea, PlantRegMap

Product: ethylene-responsive transcription factor ERF054-like
Method: promoter motif matches that lie in conserved elements or pass the FunTFBS conservation filter

Targets with a functional binding site (FunTFBS) (375):
LOC106334721, LOC106341945, LOC106323583, LOC106294402, TRNAK-UUU, LOC106326152, LOC106339465, LOC106325556, LOC106297892, LOC106343698, LOC106321745, LOC106303976, LOC106299136, LOC106294468, LOC106325118, LOC106324752, LOC106321333, LOC106321234, LOC106319527, LOC106331917, LOC106309084, LOC106322685, LOC106335297, LOC106334935, LOC106342419,
LOC106319229, LOC106333434, LOC106304932, LOC106344850, LOC106297099, LOC106295007, LOC106337391, LOC106343370, LOC106300165, LOC106293372, LOC106306026, LOC106329798, LOC106295081, LOC106340665, LOC106334916, LOC106308742, LOC106320623, LOC106312923, LOC106317633, LOC106323594, LOC106306815, LOC106311840, LOC106317517, LOC106307751, LOC106342983,
LOC106340207, LOC106296219, LOC106319799, LOC106296831, LOC106309899, LOC106338949, LOC106311565, LOC106318422, LOC106296901, LOC106335351, LOC106304821, LOC106306975, LOC106343243, LOC106294463, LOC106331120, LOC106308320, LOC106300609, LOC106300185, LOC106336004, LOC106329482, LOC106319443, LOC106296548, LOC106324745, LOC106301840, LOC106340431,
LOC106327769, LOC106338830, LOC106304793, LOC106323776, LOC106310185, LOC106306027, LOC106293414, LOC106325927, LOC106300365, LOC106308325, LOC106317246, LOC106323911, LOC106311926, LOC106298842, LOC106318239, LOC106325026, LOC106333282, LOC106301656, LOC106337897, LOC106293725, LOC106307463, TRNAS-UGA, LOC106329315, LOC106327025, LOC106319323,
LOC106304768, TRNAN-GUU, LOC106295830, LOC106304190, LOC106294966, LOC106300497, LOC106331985, LOC106296015, LOC106325337, LOC106327631, LOC106326565, LOC106341616, LOC106342411, LOC106318962, LOC106338222, LOC106302510, LOC106309920, LOC106322635, LOC106333609, LOC106303862, LOC106310793, LOC106310153, LOC106316978, LOC106298695, LOC106334300,
LOC106319461, LOC106320768, LOC106297867, LOC106303261, LOC106343849, LOC106338407, LOC106316350, LOC106300223, LOC106307370, LOC106342892, LOC106293659, LOC106295711, LOC106294317, LOC106321545, LOC106297683, LOC106331621, LOC106307491, LOC106304583, LOC106327203, LOC106297702, LOC106343817, LOC106307432, LOC106300465, LOC106320174, LOC106342015,
LOC106305750, LOC106312959, LOC106312559, LOC106329391, LOC106316205, LOC106327179, LOC106321020, LOC106329473, LOC106337587, LOC106335067, LOC106295283, LOC106320082, LOC106342109, orf116, TRNAD-GUC, LOC106301624, LOC106297686, LOC106322705, LOC106310952, LOC106327015, LOC106318156, LOC106295373, LOC106295391, LOC106298271, LOC106320560,
LOC106332193, LOC106312423, LOC106344562, LOC106309802, LOC106304301, LOC106343496, LOC106308313, LOC106292863, LOC106321233, LOC106328097, LOC106318319, LOC106293211, LOC106319342, LOC106309814, LOC106308728, LOC106312550, LOC106333182, LOC106318276, LOC106327335, LOC106334519, LOC106312300, LOC106344026, LOC106333868, LOC106300338, LOC106330542,
LOC106308619, LOC106306951, LOC106313033, LOC106342016, LOC106331487, LOC106309307, TRNAG-CCC, LOC106294762, LOC106326976, LOC106318681, LOC106303595, LOC106341565, LOC106335150, LOC106331152, LOC106340273, LOC106318215, LOC106312506, LOC106336218, LOC106311994, LOC106314637, LOC106303615, LOC106294479, LOC106325505, LOC106344726, LOC106332487,
LOC106319281, LOC106305714, LOC106313411, LOC106307571, LOC106300224, LOC106300282, LOC106293522, LOC106330119, LOC106325136, LOC106323737, LOC106307087, LOC106339297, LOC106336220, LOC106315213, LOC106305957, LOC106307643, LOC106327762, LOC106303733, LOC106343464, LOC106338374, LOC106324198, LOC106311587, LOC106328305, LOC106300449, LOC106339976,
LOC106337823, LOC106295427, LOC106306730, LOC106305535, LOC106293155, LOC106313742, LOC106296020, LOC106298505, LOC106336232, LOC106307653, LOC106294853, LOC106334697, LOC106306153, LOC106327459, LOC106327761, LOC106311842, LOC106339791, LOC106292720, LOC106333744, LOC106324557, LOC106325414, LOC106339346, LOC106319517, LOC106298751, LOC106310969,
LOC106296435, LOC106329861, TRNAS-CGA, LOC106323060, LOC106293793, LOC106313809, LOC106342604, LOC106312301, LOC106323870, LOC106293122, LOC106305717, LOC106342184, LOC106329483, LOC106304562, LOC106301241, LOC106330058, LOC106331083, LOC106315232, LOC106344006, LOC106342648, LOC106333337, LOC106333964, LOC106300239, LOC106332112, LOC106328115,
LOC106299467, LOC106297879, LOC106324773, LOC106333939, LOC106298286, LOC106303619, LOC106307846, LOC106343904, LOC106327714, LOC106301389, LOC106295009, LOC106317978, LOC106341844, LOC106300303, LOC106294657, LOC106300319, LOC106327341, LOC106304818, LOC106301231, LOC106338876, LOC106327465, LOC106317561, LOC106311412, LOC106310634, LOC106303268,
LOC106344816, LOC106298843, LOC106324332, LOC106298053, LOC106341884, LOC106299790, LOC106293186, LOC106340604, LOC106335046, LOC106293032, LOC106335080, LOC106313405, LOC106300540, LOC106312284, LOC106340543, LOC106329910, LOC106341802, LOC106310086, LOC106296425, LOC106320247, LOC106295454, LOC106327254, LOC106302819, LOC106324358, LOC106310994,
LOC106327328, LOC106300164, LOC106325522, LOC106326975, LOC106309194, LOC106342236, LOC106319316, LOC106309825, LOC106311049, LOC106297331, LOC106335644, LOC106316929, LOC106293563, LOC106296664, LOC106312727, LOC106325138, LOC106309466, LOC106328587, LOC106322060, LOC106312504, LOC106303739, LOC106301663, LOC106340093, LOC106330568, LOC106321086

Targets with a motif in a conserved element (1673):
LOC106309659, LOC106328296, LOC106335932, LOC106340970, LOC106328332, LOC106328586, LOC106312130, LOC106325591, LOC106301991, LOC106300529, LOC106332646, LOC106312325, LOC106311577, LOC106315818, LOC106335629, LOC106303284, LOC106324895, LOC106327352, LOC106293409, LOC106314338, LOC106292846, LOC106344484, LOC106312721, LOC106319647, LOC106326442,
LOC106328011, LOC106320774, LOC106320108, LOC106341144, LOC106296580, LOC106307631, LOC106338644, LOC106300241, LOC106339176, LOC106316094, LOC106294753, LOC106319087, LOC106327538, LOC106301909, LOC106295971, LOC106300016, LOC106296254, LOC106334895, LOC106300179, LOC106336865, LOC106313008, LOC106317881, LOC106341950, LOC106324878, LOC106318592,
LOC106341287, LOC106331791, LOC106294620, LOC106313022, LOC106331370, LOC106309849, LOC106309671, LOC106332285, LOC106338746, LOC106294637, LOC106342329, LOC106323169, LOC106322624, LOC106292167, LOC106329735, LOC106298406, LOC106311141, LOC106318994, LOC106323479, LOC106315857, LOC106335248, LOC106328406, TRNAL-CAG, LOC106327384, LOC106332776,
LOC106336048, LOC106318880, LOC106344997, LOC106344884, LOC106336410, LOC106342250, LOC106294833, LOC106335310, LOC106332667, LOC106333589, LOC106295765, LOC106318189, LOC106333437, LOC106306978, LOC106292528, LOC106327144, LOC106308753, LOC106312586, LOC106342389, LOC106322841, LOC106329367, LOC106337822, LOC106308319, LOC106313071, LOC106309627,
LOC106316825, LOC106314012, LOC106333454, LOC106336305, LOC106303561, LOC106310141, LOC106325187, LOC106317990, LOC106327952, LOC106327229, LOC106307523, LOC106332361, LOC106327098, LOC106312484, LOC106325863, LOC106328077, LOC106329470, LOC106338880, LOC106328385, LOC106309544, LOC106338632, LOC106293846, LOC106341528, LOC106327998, LOC106315943,
LOC106310558, LOC106334452, LOC106337447, LOC106328283, LOC106307410, LOC106292196, LOC106296412, LOC106316398, LOC106324766, LOC106300063, LOC106329787, LOC106328178, LOC106337471, LOC106310593, LOC106309570, LOC106324695, LOC106322948, LOC106311806, TRNAK-CUU, LOC106337302, LOC106334525, LOC106303754, LOC106324742, LOC106309852, LOC106339520,
LOC106313547, LOC106293105, LOC106318214, LOC106331241, LOC106329563, LOC106339586, LOC106313392, LOC106320955, LOC106332834, LOC106321220, LOC106307865, LOC106302509, LOC106315608, LOC106310126, LOC106327637, LOC106313756, LOC106292964, LOC106335064, LOC106344961, LOC106292232, LOC106301609, LOC106329913, LOC106344093, LOC106330557, LOC106295337,
LOC106337096, LOC106294292, LOC106333825, LOC106320587, LOC106303258, LOC106312465, LOC106331500, LOC106329615, LOC106306854, LOC106326355, LOC106310074, LOC106327684, LOC106305352, LOC106340068, LOC106341245, LOC106301539, LOC106335365, LOC106337701, LOC106327995, LOC106300576, LOC106334965, LOC106300254, LOC106315851, LOC106310856, LOC106340936,
LOC106298573, LOC106300506, LOC106318567, LOC106306629, LOC106312656, LOC106342412, LOC106334579, LOC106335165, LOC106297766, LOC106303325, LOC106295195, LOC106325309, LOC106313975, LOC106312263, LOC106334014, LOC106325068, LOC106326767, LOC106297057, LOC106312719, LOC106318228, LOC106313307, LOC106341096, LOC106318584, LOC106317937, nad3,
LOC106319683, LOC106333204, LOC106322746, LOC106324646, LOC106292450, LOC106334443, LOC106307090, LOC106318865, LOC106312262, LOC106333084, LOC106337167, LOC106319071, LOC106308348, LOC106306123, LOC106318734, LOC106321272, LOC106293371, LOC106309667, LOC106302274, LOC106343641, LOC106342494, LOC106300361, LOC106311567, LOC106342295, LOC106296122,
LOC106299784, LOC106322785, LOC106293780, LOC106299612, LOC106327673, TRNAR-CCU, LOC106320483, LOC106315136, LOC106340497, LOC106342288, LOC106306374, LOC106344998, LOC106333247, LOC106296552, LOC106312278, LOC106320539, LOC106339613, LOC106317895, LOC106300876, LOC106338767, LOC106318035, LOC106328265, LOC106342587, LOC106340177, LOC106319298,
LOC106316742, LOC106313601, LOC106294787, LOC106338366, LOC106342132, LOC106339484, LOC106323237, LOC106315128, LOC106306888, LOC106296315, LOC106339093, TRNAR-ACG, LOC106320980, LOC106322526, LOC106333884, trnI, LOC106342595, LOC106308896, LOC106301921, LOC106328624, LOC106326578, LOC106308424, LOC106319258, LOC106298304, LOC106307286,
LOC106306473, LOC106341369, LOC106294401, LOC106323727, LOC106306121, LOC106333933, LOC106300423, LOC106330946, LOC106329715, LOC106332233, LOC106294972, LOC106315502, LOC106338915, LOC106331345, LOC106295072, LOC106313167, LOC106308282, LOC106299417, LOC106341773, LOC106309122, LOC106297474, LOC106331230, LOC106328506, LOC106331147, LOC106319156,
LOC106316312, LOC106293308, LOC106302914, LOC106317925, LOC106340962, LOC106292341, LOC106313162, LOC106306870, LOC106312374, LOC106317722, LOC106315020, LOC106339097, LOC106307525, LOC106317977, LOC106311716, LOC106326369, LOC106293648, LOC106309119, LOC106334712, LOC106300453, LOC106329427, LOC106295356, LOC106337409, LOC106300507, LOC106303705,
LOC106294334, LOC106338640, LOC106318072, LOC106318558, LOC106308110, LOC106316815, LOC106294678, LOC106333629, LOC106310143, LOC106340820, LOC106311364, LOC106342029, LOC106315547, LOC106296559, LOC106306215, LOC106333358, LOC106300942, LOC106322162, LOC106342359, LOC106298841, LOC106312394, LOC106292699, LOC106318932, LOC106313258, LOC106305081,
LOC106292492, LOC106316208, LOC106318313, LOC106335087, LOC106326990, LOC106341116, LOC106295760, LOC106295147, LOC106334458, LOC106313426, LOC106328554, LOC106317724, LOC106309809, LOC106306050, LOC106332342, LOC106340959, LOC106312414, LOC106301243, LOC106328188, LOC106344353, LOC106295361, LOC106327979, LOC106340773, LOC106331490, LOC106316726,
LOC106293439, LOC106292339, LOC106339474, LOC106342637, LOC106320776, LOC106300326, LOC106340843, LOC106326969, LOC106307302, LOC106334798, LOC106335272, LOC106305575, LOC106292752, LOC106311715, LOC106312655, LOC106299563, LOC106309237, LOC106342383, LOC106326668, LOC106342993, LOC106337678, orf100b, LOC106332306, LOC106327295, LOC106313848,
LOC106295244, LOC106343164, LOC106318314, LOC106341343, LOC106311561, LOC106322447, LOC106323199, LOC106315507, LOC106339531, LOC106312635, LOC106316433, LOC106312942, LOC106319928, LOC106341543, LOC106306455, LOC106312802, LOC106334608, LOC106330191, LOC106343213, LOC106315918, LOC106325408, LOC106295138, LOC106308346, LOC106301131, LOC106326283,
LOC106305624, LOC106295160, LOC106336791, LOC106332058, LOC106312615, LOC106328020, LOC106315841, LOC106331029, LOC106307588, LOC106341281, LOC106342190, LOC106318250, LOC106318231, LOC106318241, LOC106332940, LOC106334858, LOC106327963, LOC106309995, LOC106325708, LOC106344015, LOC106320215, LOC106313669, LOC106311044, LOC106311769, LOC106331319,
LOC106308427, LOC106294587, LOC106304961, LOC106326848, LOC106297333, LOC106301619, LOC106326921, LOC106309740, LOC106309856, LOC106318362, LOC106324855, LOC106299036, LOC106344282, LOC106307733, LOC106293368, LOC106333180, LOC106301161, LOC106299873, LOC106299081, LOC106343611, LOC106315542, LOC106302538, LOC106342745, LOC106295212, LOC106337111,
LOC106326485, LOC106308083, LOC106318146, LOC106328492, LOC106339067, LOC106344194, LOC106333941, LOC106337019, LOC106306064, LOC106327329, LOC106339284, LOC106335397, LOC106323939, LOC106310152, LOC106331259, LOC106339640, LOC106303148, LOC106308128, LOC106308216, LOC106334548, LOC106308417, LOC106334476, LOC106296856, LOC106334624, LOC106331388,
LOC106311722, LOC106295071, LOC106299493, LOC106319266, LOC106326439, LOC106317288, LOC106303809, LOC106300217, LOC106310610, LOC106310261, LOC106334430, LOC106326815, LOC106318676, LOC106327077, LOC106337492, LOC106318550, LOC106326064, LOC106315501, LOC106308701, LOC106337102, LOC106315335, LOC106312037, LOC106330455, LOC106343837, LOC106300023,
LOC106343725, LOC106322712, LOC106327108, LOC106307948, LOC106299643, LOC106333822, LOC106328841, LOC106294473, LOC106300580, LOC106331555, LOC106332755, LOC106303863, LOC106307266, LOC106328026, LOC106334329, LOC106300740, LOC106318036, LOC106306321, LOC106335334, LOC106337006, LOC106327201, LOC106303805, LOC106334781, LOC106300586, LOC106328933,
LOC106301334, LOC106333658, LOC106332392, TRNAA-AGC, LOC106312453, LOC106293046, LOC106317321, LOC106329030, LOC106317000, LOC106308082, LOC106329128, LOC106338791, LOC106309386, LOC106307256, LOC106309492, LOC106307714, LOC106300544, LOC106300589, LOC106342603, LOC106295880, LOC106305636, LOC106335163, LOC106298477, LOC106318986, LOC106316880,
LOC106303233, LOC106337008, LOC106305874, LOC106340104, LOC106331491, LOC106292596, LOC106320422, LOC106327778, LOC106298356, LOC106309639, LOC106332915, LOC106335060, LOC106295234, LOC106343515, LOC106342634, LOC106317408, LOC106334282, LOC106309879, LOC106301514, LOC106332490, LOC106335883, LOC106323266, LOC106295870, LOC106317054, LOC106331547,
LOC106340301, LOC106338117, LOC106323232, LOC106344456, LOC106298071, LOC106292330, LOC106335860, LOC106319001, LOC106318062, LOC106327660, LOC106315848, LOC106319036, LOC106336281, nad4L, LOC106331208, LOC106319311, LOC106310230, LOC106299887, LOC106332820, LOC106338415, LOC106306504, LOC106325054, LOC106327564, LOC106313381, LOC106327169,
LOC106297255, LOC106297717, LOC106295029, LOC106294098, LOC106328242, LOC106337307, LOC106303007, LOC106327618, LOC106309534, LOC106341865, LOC106333495, LOC106344967, LOC106325243, LOC106329007, LOC106335923, LOC106311974, LOC106292791, LOC106297014, LOC106316092, LOC106327797, LOC106316723, LOC106308246, LOC106331276, LOC106309656, LOC106327136,
LOC106313842, LOC106306213, LOC106313902, rrn5, LOC106341904, LOC106331884, LOC106307690, LOC106293072, LOC106343982, LOC106315736, LOC106331579, LOC106302743, LOC106333385, LOC106312848, LOC106300460, LOC106327392, LOC106305884, LOC106328734, LOC106311286, LOC106306808, LOC106320326, LOC106300899, LOC106305898, LOC106293549, LOC106292856,
LOC106323413, LOC106326459, LOC106335044, LOC106314970, LOC106311616, LOC106339092, LOC106339954, LOC106320863, LOC106307612, LOC106322445, LOC106338995, LOC106320355, LOC106334630, LOC106343679, LOC106313746, LOC106318648, LOC106331686, LOC106318521, LOC106334655, LOC106314015, LOC106318650, LOC106292211, LOC106328922, LOC106307222, LOC106311188,
LOC106345020, LOC106342068, LOC106344572, LOC106328437, LOC106336656, LOC106300724, LOC106311267, LOC106341960, LOC106311205, LOC106295413, LOC106323441, LOC106296981, LOC106341980, LOC106298647, LOC106315238, TRNAY-GUA, LOC106306022, LOC106294514, LOC106337901, LOC106319513, LOC106312563, LOC106295649, LOC106295464, LOC106315821, LOC106307166,
LOC106304186, LOC106336129, LOC106318339, LOC106329011, LOC106327526, LOC106293704, LOC106337067, LOC106336418, LOC106336724, LOC106315803, LOC106299916, LOC106332291, LOC106310384, LOC106342616, LOC106294742, LOC106343485, LOC106294520, LOC106334898, LOC106317213, LOC106295668, LOC106312110, LOC106322796, LOC106294662, LOC106305894, LOC106343733,
LOC106306913, LOC106342825, LOC106295905, LOC106298665, LOC106307554, LOC106299848, LOC106335188, LOC106295197, LOC106328909, LOC106307756, LOC106315320, LOC106312220, LOC106304824, LOC106307127, LOC106341315, LOC106295912, LOC106293729, LOC106336911, LOC106341201, LOC106324640, LOC106307790, LOC106326203, LOC106300277, LOC106335333, LOC106343715,
LOC106334460, LOC106310145, LOC106306458, LOC106293208, LOC106317743, TRNAW-CCA, LOC106307505, LOC106296972, LOC106298372, LOC106325872, LOC106329810, LOC106313229, LOC106292647, LOC106335301, LOC106330452, LOC106336606, LOC106326962, LOC106334139, LOC106309120, LOC106343770, LOC106309394, LOC106303210, LOC106293810, LOC106325768, LOC106318894,
LOC106318175, LOC106328758, LOC106316057, LOC106314917, LOC106300455, LOC106296691, LOC106338170, TRNAS-GCU, LOC106333566, LOC106316251, LOC106312671, LOC106327820, LOC106313083, LOC106325273, LOC106312077, LOC106293891, LOC106329325, TRNAV-AAC, LOC106325851, LOC106305641, LOC106294698, LOC106320147, LOC106294100, LOC106336928, LOC106296178,
LOC106324703, LOC106326532, LOC106307665, LOC106320264, LOC106301239, LOC106344393, TRNAE-UUC, LOC106339495, LOC106304079, LOC106307592, LOC106333942, LOC106292478, LOC106336149, LOC106298469, LOC106334910, LOC106313298, LOC106327135, LOC106340175, LOC106331771, LOC106295712, LOC106311547, LOC106315768, LOC106323025, LOC106331369, LOC106296851,
LOC106306250, LOC106312201, LOC106344272, LOC106339437, LOC106328759, LOC106308005, LOC106343961, LOC106318418, LOC106312702, LOC106296652, LOC106333809, LOC106323094, LOC106328124, LOC106302011, LOC106342936, LOC106327075, LOC106306065, LOC106318999, LOC106295357, LOC106305779, LOC106336272, LOC106335865, LOC106310003, LOC106307959, TRNAG-UCC,
LOC106336484, LOC106334752, LOC106306588, LOC106311809, LOC106294536, LOC106319319, LOC106343487, TRNAP-UGG, LOC106343510, LOC106338616, LOC106311936, LOC106306484, LOC106307871, LOC106306216, LOC106328863, LOC106336584, LOC106333057, LOC106315962, LOC106318714, LOC106298298, LOC106295270, nad9, LOC106297345, LOC106336268, LOC106315633,
LOC106319554, LOC106331237, LOC106341741, LOC106297767, LOC106333547, LOC106334174, LOC106301740, LOC106319448, LOC106342285, LOC106297349, LOC106337884, LOC106300739, LOC106318049, LOC106332433, LOC106334759, LOC106317878, LOC106317067, LOC106315773, LOC106336462, LOC106294533, LOC106320960, LOC106329081, LOC106334536, LOC106341988, LOC106304046,
LOC106317818, LOC106308021, LOC106312809, LOC106312203, LOC106303506, LOC106292629, LOC106317394, LOC106344592, LOC106307468, LOC106328376, LOC106292543, LOC106333835, LOC106311481, LOC106312637, LOC106310071, LOC106311559, LOC106300029, LOC106334846, LOC106298407, LOC106333984, LOC106331264, LOC106298194, LOC106293120, LOC106294699, LOC106313960,
LOC106309934, LOC106317388, LOC106332107, LOC106343519, LOC106313521, LOC106327438, LOC106332852, LOC106325380, LOC106295387, LOC106295725, LOC106307987, LOC106328189, LOC106301677, LOC106319781, LOC106307056, ccmFN1, LOC106297908, LOC106296881, LOC106311993, LOC106305313, LOC106329337, LOC106326329, LOC106309531, LOC106320920, LOC106334304,
LOC106299329, LOC106300111, LOC106336459, LOC106303473, LOC106302084, LOC106293015, LOC106314147, LOC106336023, LOC106341769, LOC106338768, LOC106331966, LOC106301565, LOC106330489, LOC106299013, LOC106319494, LOC106343388, LOC106303423, LOC106339337, LOC106307123, LOC106328402, LOC106317591, LOC106334100, LOC106330924, LOC106298178, LOC106328438,
LOC106331595, LOC106316432, LOC106339435, LOC106343147, LOC106292807, LOC106306101, LOC106310742, LOC106334566, LOC106319024, LOC106296714, LOC106308011, LOC106328825, LOC106294481, LOC106344139, LOC106299917, LOC106317655, LOC106320021, LOC106293158, LOC106329696, LOC106322828, LOC106296794, LOC106333892, LOC106305972, LOC106334303, LOC106327222,
LOC106304032, LOC106325572, LOC106324652, LOC106317873, LOC106306149, LOC106300121, LOC106315410, LOC106337955, LOC106319691, LOC106331058, LOC106294352, LOC106329000, TRNAS-AGA, LOC106319312, LOC106318289, LOC106336776, LOC106324746, LOC106327955, LOC106297003, LOC106292258, LOC106300695, LOC106304943, LOC106295184, LOC106293877, LOC106326995,
LOC106315315, LOC106343976, LOC106293057, LOC106293488, LOC106309187, LOC106334445, LOC106318762, LOC106339851, LOC106329924, LOC106339793, LOC106315756, LOC106294220, LOC106294980, TRNAA-UGC, LOC106336499, LOC106326768, LOC106307490, LOC106318777, LOC106308513, LOC106311500, LOC106342376, LOC106329991, LOC106317143, TRNAG-GCC, LOC106326972,
LOC106331431, LOC106327186, LOC106340328, LOC106344041, LOC106325249, LOC106342888, LOC106342488, LOC106315577, LOC106328258, LOC106295129, LOC106319333, LOC106318100, LOC106298730, LOC106342902, LOC106319264, LOC106317210, LOC106319248, LOC106332812, LOC106301166, LOC106319400, LOC106314043, LOC106330342, LOC106298587, LOC106303093, LOC106296324,
LOC106306955, LOC106320402, LOC106343602, LOC106344828, LOC106331539, LOC106303323, LOC106334249, LOC106327174, LOC106318125, LOC106335284, LOC106293938, LOC106301467, LOC106295123, LOC106329516, LOC106307945, LOC106332146, LOC106337634, LOC106314967, LOC106331037, LOC106315029, LOC106297788, LOC106304091, LOC106315748, LOC106305365, LOC106293902,
LOC106296788, LOC106343695, LOC106296420, LOC106332632, LOC106317773, LOC106306605, LOC106334090, LOC106339394, LOC106341601, LOC106311423, LOC106338670, LOC106336111, LOC106312165, LOC106303344, LOC106327291, LOC106301349, LOC106299591, LOC106317935, LOC106304839, LOC106306252, LOC106315384, LOC106313486, LOC106312817, LOC106344150, LOC106292564,
LOC106309431, LOC106295791, LOC106301613, LOC106307957, LOC106332429, LOC106292740, LOC106300076, LOC106312835, LOC106298237, LOC106312947, LOC106323235, LOC106306198, LOC106327945, LOC106315401, LOC106306044, LOC106312289, LOC106303510, LOC106296491, LOC106340641, LOC106308767, LOC106329474, LOC106309677, LOC106328421, LOC106339283, LOC106300930,
LOC106310016, LOC106294635, LOC106311992, LOC106307879, LOC106320311, LOC106325645, LOC106305654, LOC106323074, LOC106299178, LOC106327084, LOC106301418, LOC106339690, LOC106300709, LOC106299797, LOC106316536, LOC106322778, LOC106327592, LOC106328850, LOC106296961, LOC106312191, LOC106304725, LOC106307731, LOC106328010, LOC106323271, LOC106294765,
LOC106310355, LOC106315795, LOC106325456, LOC106325255, LOC106318233, LOC106293924, LOC106312657, LOC106326839, LOC106319754, TRNAQ-CUG, LOC106310059, LOC106336338, LOC106297012, LOC106330093, LOC106296522, LOC106341252, LOC106306013, LOC106333696, LOC106301602, LOC106335389, LOC106312372, LOC106310939, LOC106297010, LOC106328900, LOC106306389,
LOC106343991, LOC106336175, LOC106300929, LOC106298228, LOC106329038, LOC106315813, LOC106292819, LOC106320793, LOC106294957, LOC106293590, LOC106299042, LOC106299175, LOC106296344, LOC106340200, LOC106335403, LOC106332497, LOC106320716, LOC106317889, LOC106335533, LOC106312498, LOC106301113, LOC106337979, LOC106336610, LOC106338037, LOC106303783,
LOC106326943, LOC106330162, LOC106324836, LOC106313700, LOC106298645, LOC106332590, LOC106311702, LOC106303995, LOC106301533, LOC106295441, LOC106327128, LOC106296708, LOC106335834, LOC106295056, LOC106324136, LOC106292433, LOC106292781, LOC106304708, LOC106314392, LOC106303311, LOC106310319, LOC106300150, LOC106332409, LOC106337054, LOC106296318,
LOC106326844, LOC106323029, LOC106332251, LOC106331629, trnQ, LOC106335244, LOC106335608, LOC106328380, LOC106337324, LOC106297780, LOC106329253, LOC106293411, LOC106292235, LOC106316763, LOC106309377, LOC106335516, LOC106296663, LOC106340150, TRNAE-CUC, LOC106336600, LOC106320796, LOC106339677, LOC106308420, LOC106307191, LOC106342931,
LOC106309992, LOC106319003, LOC106332422, LOC106315872, LOC106342594, LOC106314535, LOC106338597, LOC106295262, LOC106305930, LOC106312219, LOC106298569, LOC106318559, LOC106344878, LOC106316259, LOC106308062, LOC106316185, LOC106331358, LOC106341691, LOC106317926, LOC106294566, LOC106319357, LOC106317063, LOC106326640, LOC106326494, LOC106324333,
LOC106292744, LOC106318284, LOC106311234, LOC106317828, LOC106341420, LOC106300248, LOC106326480, LOC106296556, LOC106309816, LOC106330290, LOC106326932, LOC106335354, LOC106300096, LOC106300080, LOC106307783, LOC106324525, LOC106313424, LOC106307165, LOC106299902, LOC106299134, LOC106302055, LOC106320165, LOC106294958, LOC106306364, LOC106322843,
LOC106332987, LOC106336919, LOC106307290, LOC106330590, LOC106332990, LOC106324819, LOC106292328, LOC106297545, LOC106296729, LOC106322862, LOC106342319, LOC106303030, LOC106320481, LOC106315897, LOC106335731, LOC106302727, LOC106324603, LOC106301374, LOC106317125, LOC106340080, TRNAF-GAA, LOC106317636, LOC106339919, LOC106309655, LOC106301501,
LOC106310309, LOC106302392, LOC106332149, LOC106318245, LOC106303609, LOC106335569, LOC106307721, LOC106297083, LOC106301711, LOC106344980, LOC106325051, LOC106329690, LOC106339544, LOC106301743, LOC106306953, LOC106306004, LOC106328309, LOC106319219, LOC106305643, LOC106334453, LOC106343642, LOC106311907, TRNAT-AGU, LOC106334850, LOC106304914,
LOC106302488, LOC106344019, LOC106293256, LOC106320214, LOC106333060, LOC106298459, LOC106301056, LOC106299317, LOC106302748, LOC106296077, LOC106310869, LOC106305958, LOC106311723, LOC106320686, LOC106329926, LOC106334768, LOC106303492, LOC106296631, LOC106329853, LOC106327366, LOC106312543, LOC106309669, LOC106296314, LOC106303556, LOC106299811,
LOC106328693, LOC106328704, LOC106307883, LOC106331569, LOC106328944, LOC106322442, LOC106326244, LOC106314791, LOC106301342, LOC106325836, LOC106324465, LOC106311017, LOC106319261, LOC106336504, LOC106302447, LOC106313887, LOC106319385, LOC106293031, LOC106344008, LOC106305790, LOC106304266, LOC106317731, LOC106313448, LOC106335477, LOC106299853,
LOC106298274, LOC106304861, LOC106341723, LOC106292510, LOC106295907, LOC106339418, LOC106309476, LOC106303921, LOC106343657, TRNAH-GUG, LOC106319038, LOC106309540, LOC106342884, LOC106340063, LOC106338900, LOC106322088, LOC106334784, LOC106311843, LOC106324173, LOC106319707, LOC106341898, LOC106299506, orf105, LOC106318595, LOC106331593,
LOC106306759, LOC106322534, LOC106313297, LOC106304957, LOC106342005, LOC106308108, LOC106336223, LOC106332280, LOC106325680, LOC106337272, LOC106343252, LOC106298204, LOC106335309, LOC106324347, LOC106309792, LOC106296843, LOC106318308, LOC106344654, LOC106293528, LOC106343707, LOC106302098, LOC106326149, LOC106339120, LOC106296934, LOC106310592,
LOC106310063, LOC106301046, LOC106313551, TRNAM-CAU, LOC106305385, LOC106331983, LOC106329700, LOC106343794, LOC106329815, LOC106292473, LOC106311347, LOC106316078, LOC106336078, LOC106340323, LOC106335653, LOC106307907, LOC106309284, LOC106318631, LOC106341491, LOC106318349, LOC106307995, LOC106319426, LOC106309603, LOC106337503, LOC106318225,
LOC106307253, LOC106305902, LOC106344570, LOC106308124, LOC106343987, LOC106313564, LOC106298565, LOC106329722, LOC106308708, LOC106323259, LOC106328050, LOC106332752, LOC106327658, LOC106305505, LOC106311246, LOC106294420, LOC106327524, LOC106299164, LOC106342697, LOC106295763, LOC106336234, LOC106307440, LOC106312095, LOC106331745, LOC106340496,
LOC106329811, LOC106295513, LOC106319575, LOC106294664, LOC106343957, LOC106313239, LOC106316490, LOC106296965, LOC106303859, LOC106318965, LOC106333213, LOC106301591, LOC106336075, TRNAQ-UUG, LOC106304060, LOC106316221, LOC106310507, LOC106304303, LOC106331620, LOC106297700, LOC106299931, LOC106332005, LOC106295544, LOC106311378, LOC106323975,
LOC106310066, LOC106296357, LOC106324655, LOC106292806, LOC106315946, LOC106338802, LOC106312292, LOC106315585, LOC106344192, LOC106336478, LOC106330855, LOC106309178, LOC106325662, LOC106311741, LOC106300117, LOC106300372, LOC106300216, LOC106301631, LOC106302101, LOC106322634, LOC106307565, LOC106306626, LOC106328811, LOC106310808, LOC106295144,
TRNAL-AAG, LOC106336016, LOC106318045, LOC106304035, LOC106341948, LOC106319300, LOC106320353, LOC106339281, LOC106294180, LOC106327949, LOC106293864, LOC106341713, LOC106331099, LOC106306608, LOC106292519, LOC106306585, LOC106305626, LOC106315406, LOC106341690, LOC106342407, LOC106295857, LOC106306208, LOC106335470, LOC106312476, LOC106306804,
LOC106334147, LOC106311654, LOC106306508, LOC106302077, LOC106302606, LOC106330062, LOC106309787, LOC106297903, LOC106296869, LOC106334578, LOC106315869, LOC106296489, LOC106319210, LOC106318264, LOC106304151, LOC106320416, LOC106303565, LOC106336655, LOC106303058, LOC106315458, LOC106303302, LOC106336513, LOC106310782
